Xyloglucan biosynthesis

Organism: Cynara cardunculus var. scolymus
Source: Plant Reactome R-CCD-5655101; GO: xyloglucan biosynthetic process (GO:0009969)

Inferred computationally, by protein orthology, from the curated rice pathway; names of forms and residue numbers follow that pathway's proteins.

Part of: Carbohydrate metabolism

Steps (the source gives no order; links and order are inferred where one step's product is used by another):

Step 1: (1->4)-beta-D-glucan + UDP-xyl -> GXGG xyloglucan + UDP
Reaction: (1->4)-beta-D-glucan + UDP-Xyl => GXGG xyloglucan + UDP
Compartment: Golgi lumen
Where:
  UDP-Xyl = UDP-alpha-D-xylose(2-)
  GXGG xyloglucan = GXGG xylogulcan
Next: step 2

Step 2: UDP-xyl + GXGG xyloglucan -> XXXG xyloglucan + UDP
Reaction: 2 UDP-Xyl + GXGG xyloglucan => XXXG xyloglucan + 2 H+ + 2 UDP
Compartment: Golgi lumen
Enzyme or catalyst: Xyloglucan Xylosyl transferase, xyloglucan 6-xylosyltransferase activity (EC 2.4.2.39)
Where:
  XXXG xyloglucan = XXXG xylogulcan
  Xyloglucan Xylosyl transferase = any of Homologues of Xyloglucan Xylosyl transferase (LOC_Os02g49140), Ccrd_015231
  Homologues of Xyloglucan Xylosyl transferase (LOC_Os02g49140) = any of Ccrd_005515, Ccrd_005514, Ccrd_001917, Ccrd_017569
Next: step 3

Step 3: XXXG xyloglucan + UDP-Gal -> XXLG xyloglucan + UDP
Reaction: XXXG xyloglucan + UDP-Gal => XXLG xyloglucan + UDP
Compartment: Golgi lumen
Enzyme or catalyst: Ccrd_003668, hexosyltransferase activity (EC 2.4.1)
Where:
  UDP-Gal = UDP-alpha-D-galactose(2-)
  XXLG xyloglucan = XXLG xylogulcan

Step 4: XLLG xyloglucan + GDP-fuc -> XLFG xyloglucan + GDP
Reaction: XLLG xyloglucan + GDP-Fuc => XLFG xyloglucan + GDP + H+
Compartment: Golgi lumen
Enzyme or catalyst: alpha-1,2-fucosyltransferase, 3-galactosyl-N-acetylglucosaminide 4-alpha-L-fucosyltransferase activity (EC 2.4.1.65)
Where:
  XLLG xyloglucan = XLLG xylogulcan
  GDP-Fuc = GDP-beta-L-fucose(2-)
  XLFG xyloglucan = XLFG xylogulcan
  alpha-1,2-fucosyltransferase = any of Ccrd_021743, Ccrd_003668

Genes (7): Ccrd_001917, Ccrd_003668, Ccrd_005514, Ccrd_005515, Ccrd_015231, Ccrd_017569, Ccrd_021743